AGORA2 Robinsoniella peoriensis WT: Exchange/demand reaction
Organism: Robinsoniella peoriensis WT
136 reactions and 115 genes.

1. Demand for ATP, Cytosolic (DM_atp_c_)
   ATP + Water → ADP + proton + hydrogenphosphate  (cytosol)

2. DNA replication (dreplication)
   → DNA replication  (cytosol)
   Genes: unknown genes and (QR40_RS29035 or QR40_RS09165) and QR40_RS24580 and QR40_RS16995 and QR40_RS27005 and QR40_RS24575 and QR40_RS20425 and QR40_RS13555 and QR40_RS23535 and (QR40_RS05005 or QR40_RS19620 or QR40_RS18255) and QR40_RS06855 and (QR40_RS15685 or QR40_RS24595) and (QR40_RS18245 or QR40_RS15180) and QR40_RS23540 and unknown gene and QR40_RS25985 and QR40_RS02165 and (QR40_RS07485 or QR40_RS23275) and (QR40_RS17210 or QR40_RS16280) and unknown gene and QR40_RS15690 and (QR40_RS25240 or QR40_RS24600)

3. Protein biosynthesis (pbiosynthesis)
   → Protein biosynthesis  (cytosol)
   Genes: QR40_RS21590 and QR40_RS05550 and (QR40_RS19895 or QR40_RS01775) and QR40_RS22585 and QR40_RS23225 and QR40_RS05590 and QR40_RS01755 and QR40_RS15745 and QR40_RS23565 and QR40_RS05630 and QR40_RS15975 and QR40_RS05620 and QR40_RS24570 and (QR40_RS01700 or QR40_RS21030) and QR40_RS21015 and QR40_RS09870 and QR40_RS23280 and QR40_RS16325 and QR40_RS05670 and QR40_RS05600 and QR40_RS05180 and QR40_RS05585 and QR40_RS05540 and QR40_RS17565 and QR40_RS05605 and unknown gene and QR40_RS21600 and QR40_RS05175 and QR40_RS02155 and QR40_RS05660 and QR40_RS23270 and QR40_RS02355 and QR40_RS16345 and QR40_RS05570 and QR40_RS21860 and QR40_RS20140 and QR40_RS21020 and QR40_RS05530 and QR40_RS30690 and QR40_RS01760 and QR40_RS05565 and QR40_RS05675 and QR40_RS05665 and QR40_RS16260 and QR40_RS05265 and QR40_RS23575 and QR40_RS26020 and QR40_RS05610 and QR40_RS05260 and QR40_RS11375 and QR40_RS05580 and QR40_RS05070 and QR40_RS05615 and QR40_RS19150 and QR40_RS05145 and QR40_RS05555 and QR40_RS05625 and QR40_RS01705 and QR40_RS05535 and QR40_RS05545 and QR40_RS01650 and QR40_RS21025 and QR40_RS09540 and QR40_RS11380 and QR40_RS05595 and unknown gene and QR40_RS05685 and QR40_RS23570 and unknown gene and QR40_RS16020 and QR40_RS24505 and QR40_RS05575 and QR40_RS09865 and QR40_RS08665 and QR40_RS08695 and QR40_RS02430 and QR40_RS05560

4. RNA transcription (rtranscription)
   → RNA transcription  (cytosol)
   Genes: QR40_RS16340 and QR40_RS15700 and QR40_RS03000 and QR40_RS22455 and QR40_RS16275 and QR40_RS05205 and QR40_RS05680 and QR40_RS05200 and QR40_RS24565 and unknown gene and QR40_RS25965 and (QR40_RS21165 or QR40_RS15185) and unknown gene

Boundary reactions, cytosol, leaves the system: 4-Hydroxy-benzyl alcohol; 5-deoxyribose; Hydroquinone; Biotin; Ubiquinol-8.

Boundary reactions, cytosol, both ways: 4,5-dihydroxy-2,3-pentanedione; Produced biomass; Peptidoglycan polymer (n-1 subunits).

Boundary reactions, extracellular space, both ways: 1,2-Diacyl-sn-glycerol (dioctadecanoyl, n-C18:0); (S)-propane-1,2-diol; meso-2,6-Diaminoheptanedioate; 2-Dehydro-3-deoxy-D-gluconate; 2-Hydroxyphenylacetate; L-cysteate(1-); Acetate; Acetaldehyde; N-acetyl-D-glucosamine; Adenosylcobalamin; L-alanyl-L-aspartate; L-alanyl-L-glutamine; L-alanyl-L-glutamate; L-alanylglycine; L-alanyl-L-histidine; L-alanyl-L-leucine; L-alanyl-L-threonine; L-arabinose; Arabinotriose; Arbutin; L-arginine; Arsenobetaine; Biotin; butanesulfonate; calcium(2+); Cob(I)alamin; Cob(II)alamin; Cadmium; cellobiose; L-cysteinylglycine; Chloride; Carbon dioxide; Co2+; chromate; Cu2+; Dextrin; 2-deoxy-D-ribose; Ethanolamine; ethanesulfonate; Ethanol; Fe2+; Fe3+; Folate; Formate; D-Fructose; Fumarate; D-Galactose; galactitol; D-Glucosamine; D-glucose; L-glutamate; Glycyl-L-asparagine; Glycyl-L-aspartate; glycine betaine; Glycerol 3-phosphate; Gly-Cys; Glycyl-L-glutamine; Glycyl-L-glutamate; Glycylleucine; Glycyl-L-methionine; Glycylphenylalanine; Glycylproline; Glycyl-L-tyrosine; proton; Water; hexanesulfonate; Hg2+; L-histidine; Hypoxanthine; L-isoleucine; Isethionic acid; potassium; D-lactate; Lactose; L-leucine; Maltose; Maltohexaose; maltotriose; D-Mannose; mannotriose (beta-1,4); Melibiose; L-methionine; L-methionyl-L-alanine; magnesium; Mn2+; D-Mannitol; 3-(n-Morpholino)Propanesulfonic Acid; Menaquinone 7; methanesulfonate; Sodium; Ammonium; O2; octadecanoate (n-C18:0); Ornithine; Lead; L-phenylalanine; Protoheme; hydrogenphosphate; (R)-Pantothenate; L-proline; Putrescine; D-ribose; Riboflavin; L-Rhamnose; Salicin; D-glucitol; L-serine; Siroheme; sulfate; Spermidine; Stachyose; Succinate; Sucrose; sulfoacetate; Taurine; Thiamin; Trehalose; thiosulfate(2-); L-tyrosine; uracil; L-valine; Xanthine; aldehydo-D-xylose; Zinc.

Genes: QR40_RS29035, QR40_RS09165, QR40_RS24580, QR40_RS16995, QR40_RS27005, QR40_RS24575, QR40_RS20425, QR40_RS13555, QR40_RS23535, QR40_RS05005, QR40_RS19620, QR40_RS18255, QR40_RS06855, QR40_RS15685, QR40_RS24595, QR40_RS18245, QR40_RS15180, QR40_RS23540, QR40_RS25985, QR40_RS02165, QR40_RS07485, QR40_RS23275, QR40_RS17210, QR40_RS16280, QR40_RS15690, QR40_RS25240, QR40_RS24600, QR40_RS21590, QR40_RS05550, QR40_RS19895, QR40_RS01775, QR40_RS22585, QR40_RS23225, QR40_RS05590, QR40_RS01755, QR40_RS15745, QR40_RS23565, QR40_RS05630, QR40_RS15975, QR40_RS05620, QR40_RS24570, QR40_RS01700, QR40_RS21030, QR40_RS21015, QR40_RS09870, QR40_RS23280, QR40_RS16325, QR40_RS05670, QR40_RS05600, QR40_RS05180, QR40_RS05585, QR40_RS05540, QR40_RS17565, QR40_RS05605, QR40_RS21600, QR40_RS05175, QR40_RS02155, QR40_RS05660, QR40_RS23270, QR40_RS02355, QR40_RS16345, QR40_RS05570, QR40_RS21860, QR40_RS20140, QR40_RS21020, QR40_RS05530, QR40_RS30690, QR40_RS01760, QR40_RS05565, QR40_RS05675, QR40_RS05665, QR40_RS16260, QR40_RS05265, QR40_RS23575, QR40_RS26020, QR40_RS05610, QR40_RS05260, QR40_RS11375, QR40_RS05580, QR40_RS05070, QR40_RS05615, QR40_RS19150, QR40_RS05145, QR40_RS05555, QR40_RS05625, QR40_RS01705, QR40_RS05535, QR40_RS05545, QR40_RS01650, QR40_RS21025, QR40_RS09540, QR40_RS11380, QR40_RS05595, QR40_RS05685, QR40_RS23570, QR40_RS16020, QR40_RS24505, QR40_RS05575, QR40_RS09865, QR40_RS08665, QR40_RS08695, QR40_RS02430, QR40_RS05560, QR40_RS16340, QR40_RS15700, QR40_RS03000, QR40_RS22455, QR40_RS16275, QR40_RS05205, QR40_RS05680, QR40_RS05200, QR40_RS24565, QR40_RS25965, QR40_RS21165, QR40_RS15185